S-adenosyl-L-methionine biosynthesis in Scopulibacillus darangshiensis

Class: Amino-acid biosynthesis. Proteins placed by automatic annotation (unreviewed entries).

Sub-pathway: S-adenosyl-L-methionine from L-methionine
Step 1 of 1: methionine adenosyltransferase (EC 2.5.1.6). Genes: metK (EV207_11970, A0A4R2NY39)
  L-methionine + ATP + H2O = S-adenosyl-L-methionine + phosphate + diphosphate [RHEA:21080]
